D-ribose degradation in Botrytis elliptica

Class: Carbohydrate metabolism. Proteins placed by automatic annotation (unreviewed entries).

Sub-pathway: D-ribose 5-phosphate from beta-D-ribopyranose
Step 2 of 2: ribokinase (EC 2.7.1.15). Genes: BELL_0376g00030 (A0A4Z1JNU4)
  D-ribose + ATP = D-ribose 5-phosphate + ADP + H(+) [RHEA:13697]
